Isomerases: intramolecular transferases (EC 5.4) in the metabolic network bigg_iJR904 of Escherichia coli (strain K12)

- Isochorismate synthase (ICHORS): chorismate => isochorismate [cytoplasm]. Genes: entC or menF. EC 5.4.4.2
- Phosphoglycerate mutase (PGM): (2R)-2-phosphoglycerate <=> (2R)-3-phosphoglycerate [cytoplasm]. Genes: gpmA or ytjC or gpmM. EC 5.4.2.11, 5.4.2.12
- Phosphopentomutase 2 (deoxyribose) (PPM2): 2-deoxy-alpha-D-ribose 1-phosphate <=> 2-deoxy-D-ribose 5-phosphate [cytoplasm]. Genes: deoB. EC 5.4.2.7
- UDPgalactopyranose mutase (UDPGALM): UDP-alpha-D-galactose => UDP-alpha-D-galactofuranose [cytoplasm]. Genes: glf. EC 5.4.99.9
- Chorismate mutase (CHORM): chorismate => prephenate [cytoplasm]. Genes: pheA or tyrA. EC 5.4.99.5
- Methylmalonyl-CoA mutase (MMM2): succinyl-CoA => (R)-methylmalonyl-CoA [cytoplasm]. Genes: scpA. EC 5.4.99.2
- Phosphopentomutase (PPM): alpha-D-ribose 1-phosphate + 2 H(+) <=> alpha-D-ribofuranose 5-phosphate [cytoplasm]. Genes: deoB or yhfW. EC 5.4.2.7
- Phosphoglucomutase (PGMT): D-glucose 6-phosphate <=> D-glucopyranose 1-phosphate [cytoplasm]. Genes: yqaB or pgm. EC 5.4.2.2
- Phosphomannomutase (PMANM): alpha-D-mannose 1-phosphate <=> alpha-D-mannose 6-phosphate [cytoplasm]. Genes: cpsG. EC 5.4.2.8
- Phosphoglucosamine mutase (PGAMT): alpha-D-glucosamine 6-phosphate <=> alpha-D-glucosamine 1-phosphate [cytoplasm]. Genes: glmM. EC 5.4.2.10
- Phosphoribosylaminoimidazole carboxylase (mutase rxn) (AIRC3): H(+) + 5-carboxyamino-1-(5-phospho-D-ribosyl)imidazole <=> 5-amino-1-(5-phospho-D-ribosyl)imidazole-4-carboxylate [cytoplasm]. Genes: purE. EC 5.4.99.18
- Glutamate-1-semialdehyde aminotransferase (G1SAT): (S)-4-amino-5-oxopentanoate => 5-aminolevulinate [cytoplasm]. Genes: hemL. EC 5.4.3.8
